Organism: Caenimonas sedimenti. Proteins placed by automatic annotation (unreviewed entries).

Sub-pathway: biotin from 7,8-diaminononanoate
Step 2 of 2: biotin synthase (EC 2.8.1.6). Genes: bioB (FN976_09660, A0A562ZSC0)
  (4R,5S)-dethiobiotin + (sulfur carrier)-SH + 2 reduced [2Fe-2S]-[ferredoxin] + 2 S-adenosyl-L-methionine = (sulfur carrier)-H + biotin + 2 5'-deoxyadenosine + 2 L-methionine + 2 oxidized [2Fe-2S]-[ferredoxin] [RHEA:22060]

Pathway: biotin biosynthesis (cofactor biosynthesis) in Caenimonas sedimenti.
